Metabolic network rhea_THEKO of Thermococcus kodakarensis (strain ATCC BAA-918 / JCM 12380 / KOD1) (Pyrococcus kodakaraensis (strain KOD1)): one group of reactions.

- thioredoxin-dependent peroxiredoxin: [thioredoxin]-dithiol + a hydroperoxide <=> [thioredoxin]-disulfide + an alcohol + H2O [generic compartment 1]. Genes: TK_RS02645

Group: Oxidoreductases: acting on a peroxide as acceptor (EC 1.11)
